Protoheme biosynthesis in Candidatus Sulfobium mesophilum

Class: Porphyrin-containing compound metabolism. Proteins placed by automatic annotation (unreviewed entries).

Sub-pathway: protoheme from protoporphyrin-IX
Step 1 of 1: protoporphyrin ferrochelatase (EC 4.98.1.1); coproporphyrin ferrochelatase (EC 4.99.1.9). Genes: hemH (NBG4_340011, A0A2U3QHH2)
  heme b + 2 H(+) = protoporphyrin IX + Fe(2+) [RHEA:22584]
  Fe-coproporphyrin III + 2 H(+) = coproporphyrin III + Fe(2+) [RHEA:49572]

Not placed at a step:
Member: coproporphyrinogen III oxidase (coproporphyrin-forming) (EC 1.3.3.15). Genes: hemG (NBG4_340012, A0A2U3QHD5)
  coproporphyrinogen III + 3 O2 = coproporphyrin III + 3 H2O2 [RHEA:43436]
